# Protein modification > targeting peptide maturation > plastid > stromal processing peptidase (SPP)

Organism: Physcomitrium patens
Source: MapMan bin assignment (MapMan store resource 542)

Genes assigned to this bin (1):
- pp3c16_2100v3.1

Identifier: 18.11.3.5
Parent bin: Protein modification > targeting peptide maturation > plastid
